Organism: Zoogloeaceae bacteirum Par-f-2, genome GCA_003054515.1 (Betaproteobacteria); 10 of 11 orthologous groups of one pathway present.

- PrsA, Phosphoribosylpyrophosphate synthetase (COG0462; EC 2.7.6.1): C3497_02540 (AVZ78468.1, 316 aa)
  D-ribose 5-phosphate + ATP = 5-phospho-alpha-D-ribose 1-diphosphate + AMP + H(+)
- HisG, ATP phosphoribosyltransferase (COG0040; EC 2.4.2.17): C3497_11420 (AVZ80787.1, 213 aa)
  1-(5-phospho-beta-D-ribosyl)-ATP + diphosphate = 5-phospho-alpha-D-ribose 1-diphosphate + ATP
- HisI2, Phosphoribosyl-ATP pyrophosphohydrolase (COG0140; EC 3.6.1.31): C3497_11380 (AVZ79972.1, 108 aa)
  1-(5-phospho-beta-D-ribosyl)-ATP + H2O = 1-(5-phospho-beta-D-ribosyl)-5'-AMP + diphosphate + H(+)
- HisI1, Phosphoribosyl-AMP cyclohydrolase (COG0139; EC 3.5.4.19): C3497_11385 (AVZ79973.1, 132 aa)
  1-(5-phospho-beta-D-ribosyl)-5'-AMP + H2O = 1-(5-phospho-beta-D-ribosyl)-5-[(5-phospho-beta-D-ribosylamino)methylideneamino]imidazole-4-carboxamide
- HisA, Phosphoribosylformimino-5-aminoimidazole carboxamide ribonucleotide (ProFAR) isomerase (COG0106; EC 5.3.1.16): C3497_11395 (AVZ79975.1, 248 aa)
  1-(5-phospho-beta-D-ribosyl)-5-[(5-phospho-beta-D-ribosylamino)methylideneamino]imidazole-4-carboxamide = 5-[(5-phospho-1-deoxy-D-ribulos-1-ylimino)methylamino]-1-(5-phospho-beta-D-ribosyl)imidazole-4-carboxamide
- HisF, Imidazole glycerol-phosphate, synthase subunit (COG0107; EC 4.3.2.10): C3497_11390 (AVZ79974.1, 252 aa)
  5-[(5-phospho-1-deoxy-D-ribulos-1-ylimino)methylamino]-1-(5-phospho-beta-D-ribosyl)imidazole-4-carboxamide + L-glutamine = D-erythro-1-(imidazol-4-yl)glycerol 3-phosphate + 5-amino-1-(5-phospho-beta-D-ribosyl)imidazole-4-carboxamide + L-glutamate + H(+)
- HisH, Imidazole glycerol-phosphate synthase, glutamine amidotransferase subunit (COG0118; EC 4.3.2.10): C3497_11400 (AVZ79976.1, 212 aa)
  5-[(5-phospho-1-deoxy-D-ribulos-1-ylimino)methylamino]-1-(5-phospho-beta-D-ribosyl)imidazole-4-carboxamide + L-glutamine = D-erythro-1-(imidazol-4-yl)glycerol 3-phosphate + 5-amino-1-(5-phospho-beta-D-ribosyl)imidazole-4-carboxamide + L-glutamate + H(+)
- HisB2, Imidazole glycerol-phosphate dehydratase (COG0131; EC 4.2.1.19): C3497_11405 (AVZ79977.1, 195 aa)
  D-erythro-1-(imidazol-4-yl)glycerol 3-phosphate = 3-(imidazol-4-yl)-2-oxopropyl phosphate + H2O
- HisB1/GmhB, Histidinol phosphatase, HAD superfamily (COG0241; EC 3.1.3.15): C3497_11520 (AVZ79997.1, 177 aa)
  L-histidinol phosphate + H2O = L-histidinol + phosphate
- HisD, Histidinol dehydrogenase (COG0141; EC 1.1.1.23): C3497_11415 (AVZ79979.1, 434 aa)
  L-histidinol + 2 NAD(+) + H2O = L-histidine + 2 NADH + 3 H(+)
Not found in this genome: HIS2 (COG1387)

Pathway or system: Histidine biosynthesis.
